Mismatch repair - Rhizobium phaseoli
KEGG pathway rpha03430
Organism: Rhizobium phaseoli (Prokaryotes > Bacteria > Alphaproteobacteria > Rhizobium)
Genes are placed on KEGG's reference pathway by orthology. The organism may not use every step.
Class: Genetic Information Processing > Replication and repair

Genes
  mutS (AMC79_CH00430): DNA mismatch repair protein MutS [K03555]
  mutL (AMC79_CH00877): DNA mismatch repair protein MutL [K03572]
  AMC79_CH00609: DNA helicase UvrD-like protein [K03657; EC 5.6.2.4]
  uvrD (AMC79_CH02981): DNA helicase II [K03657; EC 5.6.2.4]
  xseA (AMC79_CH00317): exodeoxyribonuclease 7 large subunit [K03601; EC 3.1.11.6]
  xseB (AMC79_CH00945): exodeoxyribonuclease 7 small subunit [K03602; EC 3.1.11.6]
  recJ (AMC79_CH02009): single-stranded-DNA-specific exonuclease [K07462; EC 3.1.-.-]
  ssb (AMC79_CH02233): single-stranded DNA-binding protein Ssb [K03111]
  dnaE1 (AMC79_CH01659): DNA polymerase III subunit alpha [K02337; EC 2.7.7.7]
  dnaN (AMC79_CH00359): DNA polymerase III subunit beta [K02338; EC 2.7.7.7]
  dnaX (AMC79_CH00166): DNA polymerase III subunit gamma/tau [K02343; EC 2.7.7.7]
  AMC79_CH04342: DNA polymerase III delta subunit protein [K02340; EC 2.7.7.7]
  holB (AMC79_CH02293): DNA polymerase III delta' subunit [K02341; EC 2.7.7.7]
  dnaQ (AMC79_CH00005): DNA polymerase III subunit epsilon [K02342; EC 2.7.7.7]
  AMC79_PB00326: DNA polymerase III subunit epsilon protein [K02342; EC 2.7.7.7]
  AMC79_CH02996: exonuclease RNase T/DNA polymerase III protein [K02342; EC 2.7.7.7]
  AMC79_CH01484: DNA polymerase III chi subunit HolC protein [K02339; EC 2.7.7.7]
  ligA (AMC79_CH02998): DNA ligase (NAD(+)) [K01972; EC 6.5.1.2]
